Pentose phosphate pathway in Meleagris gallopavo

Class: Carbohydrate degradation. Proteins placed by automatic annotation (unreviewed entries).

Sub-pathway: D-glyceraldehyde 3-phosphate and beta-D-fructose 6-phosphate from D-ribose 5-phosphate and D-xylulose 5-phosphate (non-oxidative stage)
Step 2 of 3: transaldolase (EC 2.2.1.2). Genes: LOC100543617 (G1MXK0)
  D-sedoheptulose 7-phosphate + D-glyceraldehyde 3-phosphate = D-erythrose 4-phosphate + beta-D-fructose 6-phosphate [RHEA:17053]

Sub-pathway: D-ribulose 5-phosphate from D-glucose 6-phosphate (oxidative stage)
Step 2 of 3: 6-phosphogluconolactonase (EC 3.1.1.31). Genes: PGLS (H9H0M0)
  6-phospho-D-glucono-1,5-lactone + H2O = 6-phospho-D-gluconate + H(+) [RHEA:12556]
Step 2 of 3: 6-phosphogluconolactonase (EC 3.1.1.31); glucose-6-phosphate dehydrogenase (NADP(+)) (EC 1.1.1.49); glucose-6-phosphate dehydrogenase [NAD(P)(+)] (EC 1.1.1.363); glucose 1-dehydrogenase [NAD(P)(+)] (EC 1.1.1.47). Genes: H6PD (G1MXN8)
  6-phospho-D-glucono-1,5-lactone + H2O = 6-phospho-D-gluconate + H(+) [RHEA:12556]
  D-glucose 6-phosphate + NADP(+) = 6-phospho-D-glucono-1,5-lactone + NADPH + H(+) [RHEA:15841]
  D-glucose 6-phosphate + NAD(+) = 6-phospho-D-glucono-1,5-lactone + NADH + H(+) [RHEA:38215]
  D-glucosamine 6-phosphate + NADP(+) = 2-amino-2-deoxy-6-phospho-D-glucono-1,5-lactone + NADPH + 2 H(+) [RHEA:62088]
  D-glucose 6-sulfate + NADP(+) = 6-sulfo-D-glucono-1,5-lactone + NADPH + H(+) [RHEA:62080]
  2-deoxy-D-glucose 6-phosphate + NADP(+) = 2-deoxy-6-phospho-D-glucono-1,5-lactone + NADPH + H(+) [RHEA:62068]
  D-galactose 6-phosphate + NADP(+) = 6-phospho-D-galactono-1,5-lactone + NADPH + H(+) [RHEA:62072]
  D-glucose + NADP(+) = D-glucono-1,5-lactone + NADPH + H(+) [RHEA:14405]
  D-galactose 6-phosphate + NAD(+) = 6-phospho-D-galactono-1,5-lactone + NADH + H(+) [RHEA:62076]
  D-glucose + NAD(+) = D-glucono-1,5-lactone + NADH + H(+) [RHEA:14293]
  2-deoxy-D-glucose 6-phosphate + NAD(+) = 2-deoxy-6-phospho-D-glucono-1,5-lactone + NADH + H(+) [RHEA:62064]
Step 3 of 3: phosphogluconate dehydrogenase (NADP(+)-dependent, decarboxylating) (EC 1.1.1.44). Genes: PGD (G1MZ27)
  6-phospho-D-gluconate + NADP(+) = D-ribulose 5-phosphate + CO2 + NADPH [RHEA:10116]

Not placed at a step:
Other members. Genes: RPIA (G1NKH6), LOC104910953 (A0A803XXP4)
